A KEGG organism pathway
Organism: Paenibacillus xylanexedens (Prokaryotes > Bacteria > Bacilli > Paenibacillus)
The steps and any description are KEGG's general ones. This genome's genes are matched to them by orthology.

Genes
- BS614_10210: molecular chaperone HtpG [K04079]
- BS614_10735: HSP90 family protein [K04079]
- BS614_03720: tRNA-Met [K14230]
- BS614_04870: tRNA-Met [K14230]
- BS614_05125: tRNA-Met [K14230]
- BS614_24250: tRNA-Met [K14230]
- BS614_24255: tRNA-Met [K14230]
- BS614_27200: tRNA-Met [K14230]
- BS614_28950: tRNA-Met [K14230]
- BS614_24890: molecular chaperone DnaK [K04043]
- BS614_10535: chaperonin GroL [K04077; EC 5.6.1.7]

The pathway described above: Integrated stress response (ISR) signaling pathway - Paenibacillus xylanexedens
KEGG pathway pxl04156
Class: Cellular Processes > Cell growth and death
